# Phytohormone action > signalling peptides > NCRP (non-cysteine-rich-peptide) category > IDL-peptide activity > IDA/IDL-precursor polypeptide

Organism: Miscanthus sinensis
Source: MapMan bin assignment (PLAZA 5.0)

Genes assigned to this bin (3):
- Misin07G339000
- Misin11G074700
- Misin12G079600

Identifier: 11.10.1.5.1
Parent bin: Phytohormone action > signalling peptides > NCRP (non-cysteine-rich-peptide) category > IDL-peptide activity
